Organism: Methanoculleus marisnigri JR1. Proteins placed by automatic annotation (unreviewed entries).

Sub-pathway: chorismate from D-erythrose 4-phosphate and phosphoenolpyruvate
Step 4 of 7: shikimate dehydrogenase (NADP(+)) (EC 1.1.1.25). Genes: aroE (Memar_1297, A3CV27)
  shikimate + NADP(+) = 3-dehydroshikimate + NADPH + H(+) [RHEA:17737]
Step 7 of 7: chorismate synthase (EC 4.2.3.5). Genes: aroC (Memar_1296, A3CV26)
  5-O-(1-carboxyvinyl)-3-phosphoshikimate = chorismate + phosphate [RHEA:21020]

Pathway: chorismate biosynthesis (metabolic intermediate biosynthesis) in Methanoculleus marisnigri JR1.
